MapMan bin: Phytohormone action > abscisic acid > perception and signalling > signal transducer (SDIR1)
Species: Panicum hallii
Database: MapMan bin assignment (PLAZA 5.0)
Identifier: 11.1.2.5
Parent bin: Phytohormone action > abscisic acid > perception and signalling

Genes assigned to this bin (1):
- Pahal.9G515800
